Organism: Aegilops tauschii
Source: MapMan bin assignment (PLAZA 5.0)

Genes assigned to this bin (5):
AET2Gv20910300, AET2Gv21252500, AET4Gv20391400, AET6Gv20641100, AET7Gv20380700

MapMan bin: Redox homeostasis > enzymatic reactive oxygen scavenging > glutathione peroxidase
Identifier: 10.2.3
Parent bin: Redox homeostasis > enzymatic reactive oxygen scavenging
